Prephenate biosynthesis in Zophobihabitans entericus

Class: Metabolic intermediate biosynthesis. Proteins placed by automatic annotation (unreviewed entries).

Sub-pathway: prephenate from chorismate
Step 1 of 1: chorismate mutase (EC 5.4.99.5); prephenate dehydratase (EC 4.2.1.51). Genes: pheA (IPMB12_07250, A0A6G9ICR4)
  chorismate = prephenate [RHEA:13897]
  prephenate + H(+) = 3-phenylpyruvate + CO2 + H2O [RHEA:21648]

Not placed at a step:
Other members. Genes: tyrA (IPMB12_02590, A0A6G9I8X4)
